# LOC107425917 targets

Organism: Ziziphus jujuba
Source: PlantRegMap
Method: promoter scan with the factor's binding motif, no further support

Genes with the motif in their promoter (586):
LOC107415282, LOC107404115, LOC107404861, LOC107414878, LOC107409037, LOC107422079, LOC107430307, LOC107409294, LOC107418957, LOC107412145, LOC107418214, LOC107410789, LOC107422626, LOC107403451, LOC107409607, LOC107408371, LOC107430361, LOC107426727, LOC107415015, LOC107425229, LOC107431298, LOC107408551, LOC107406768, LOC107412168, LOC107418782,
LOC107415634, LOC107416325, LOC107414543, LOC107415354, LOC107409631, LOC107404589, LOC107417416, LOC107408022, LOC107409300, LOC107419784, LOC107421113, LOC107427852, LOC107407972, LOC107404097, LOC107434492, LOC107419254, LOC107435523, LOC107430354, LOC107424519, LOC107428642, LOC107430249, LOC107422546, LOC107424140, LOC107413362, LOC107429378,
LOC107422241, LOC107431636, LOC107405438, LOC107406143, LOC107421138, LOC107418499, LOC107435942, LOC107423387, LOC107435972, LOC107419963, LOC107409399, LOC107433163, LOC107424582, LOC107403308, LOC107423495, LOC107404556, LOC107407714, LOC107409677, LOC107429827, LOC107423787, LOC107406335, LOC107407031, LOC107408101, LOC107409646, LOC107407242,
LOC107410259, LOC107429775, LOC107409150, LOC107415172, LOC107428487, LOC107424178, LOC107434021, LOC107433942, LOC107407597, LOC107426179, LOC107417961, LOC107417006, LOC107416724, LOC107409127, LOC107425036, LOC107410385, LOC107426623, LOC107407980, LOC107428398, LOC107432206, LOC107435992, LOC107410847, LOC107429817, LOC107410681, LOC107431202,
LOC107423779, LOC107407069, LOC107418126, LOC107404449, LOC107428232, LOC107405779, LOC107409590, LOC107408037, LOC107416704, LOC107417142, LOC107414985, LOC107413790, LOC107408072, LOC107421551, LOC107416174, LOC107408572, LOC107434469, LOC107423586, LOC107410827, LOC107408376, LOC107408830, LOC107434997, LOC107409001, LOC107424280, LOC107416255,
LOC107418702, LOC107412253, LOC107432079, LOC107412067, LOC107427425, LOC107412007, LOC107410930, LOC107414290, LOC107411062, LOC107420535, LOC107433550, LOC107435583, LOC107408269, LOC107408272, LOC107430969, LOC107416947, LOC107417577, LOC107409213, LOC107429369, LOC107407912, LOC107409714, LOC107432189, LOC107407625, LOC107407730, LOC107430527,
LOC107428569, LOC107433505, LOC107408553, LOC107416149, LOC107409498, LOC107428371, LOC107431798, LOC107429044, LOC107417280, LOC107407902, LOC107417598, LOC107426147, LOC107408812, LOC107434985, LOC107408626, LOC107407907, LOC107405627, LOC107417489, LOC107407691, LOC107420999, LOC107417643, LOC107435978, LOC107405895, LOC107418062, LOC107415409,
LOC107414725, LOC107408228, LOC107426123, LOC107423955, LOC107435136, LOC107430384, LOC107408699, LOC107423267, LOC107430449, LOC107435606, LOC107414632, LOC107407469, LOC107408139, LOC107405965, LOC107423423, LOC107405400, LOC107408082, LOC107409610, LOC107408036, LOC107431336, TRNAA-UGC, LOC107428303, LOC107426856, LOC107409397, LOC107422240,
LOC107406742, LOC107428583, LOC107424308, LOC107425390, LOC107434984, LOC107434487, LOC107409621, LOC107409382, LOC107421491, LOC107430624, LOC107409543, LOC107409090, LOC107421453, LOC107423581, LOC107405700, LOC107413490, LOC107408307, LOC107403699, LOC107435108, LOC107408261, LOC107435856, LOC107431080, LOC107405526, LOC107435090, LOC107427272,
LOC107409039, LOC107433730, LOC107408845, LOC107423494, LOC107409204, LOC107431664, LOC107403503, LOC107407527, LOC107405455, LOC107431441, LOC107417673, LOC107433726, LOC107406649, LOC107409449, LOC107407457, LOC107427484, LOC107412731, LOC107425909, LOC107427363, LOC107407050, LOC107410761, LOC107413389, LOC107407947, LOC107403259, LOC107420580,
LOC107435182, LOC107423001, LOC107431072, LOC107414715, TRNAP-UGG, LOC107421435, LOC107408357, LOC107410573, LOC107410885, TRNAK-CUU, LOC107408985, LOC107409238, LOC107405795, LOC107408410, LOC107423510, LOC107410479, LOC107434959, LOC107408277, LOC107429576, LOC107422826, LOC107410527, LOC107407828, LOC107403749, LOC107408994, LOC107420388,
LOC107431696, LOC107423283, LOC107408113, LOC107424676, LOC107426777, LOC107426551, LOC107435825, LOC107434163, LOC107435292, LOC107427405, LOC107409111, LOC107407956, TRNAF-GAA, LOC107421282, LOC107409517, TRNAR-ACG, LOC107427660, LOC107419713, LOC107413069, LOC107410632, LOC107422357, LOC107418135, LOC107408927, LOC107423229, LOC107416335,
LOC107411974, LOC107431430, LOC107429244, LOC107409160, LOC107419746, LOC107409455, LOC107435130, LOC107425678, LOC107405628, LOC107411028, LOC107403298, LOC107434416, LOC107407736, LOC107421570, LOC107408484, LOC107408835, LOC107407034, LOC107412124, LOC107407620, LOC107432522, LOC107421222, LOC107431769, LOC107419369, LOC107408627, LOC107407548,
LOC107407500, LOC107409134, LOC107410064, LOC107427178, LOC107432845, LOC107421965, LOC107416336, LOC107407926, LOC107408421, LOC107424306, LOC107408126, LOC107409119, LOC107407369, LOC107418853, LOC107417515, LOC107426701, LOC107423377, LOC107432195, LOC107407742, LOC107404080, LOC107429238, LOC107408684, LOC107406683, LOC107408200, LOC107427130,
LOC107408374, LOC107430798, LOC107409133, LOC107420877, LOC107421226, LOC107427561, LOC107408605, LOC107407533, LOC107426004, LOC107407857, LOC107434062, LOC107429274, LOC107407052, LOC107406330, LOC107403997, LOC107405332, LOC107414289, LOC107408438, LOC107409069, LOC107413847, LOC107411649, LOC107426773, LOC107409463, LOC107429936, LOC107433226,
LOC107409507, LOC107407791, LOC107411276, LOC107425711, LOC107404727, LOC107433464, LOC107403641, LOC107435209, LOC107405765, LOC107418476, LOC107407010, LOC107414279, LOC107429909, LOC107413343, LOC107427360, LOC107426667, LOC107403809, LOC107418765, LOC107408206, LOC107434996, LOC107434728, LOC107408972, LOC107431780, LOC107408385, LOC107408369,
LOC107428595, LOC107435756, LOC107422721, LOC107409675, LOC107410099, LOC107432331, LOC107408321, LOC107407919, LOC107405206, LOC107429633, LOC107420259, LOC107434486, LOC107410811, LOC107409366, LOC107430464, LOC107420084, LOC107418995, LOC107408986, LOC107416058, LOC107409698, LOC107426908, LOC107408080, LOC107411849, LOC107415470, LOC107403575,
LOC107409029, LOC107426990, LOC107419213, LOC107406812, LOC107410159, LOC107408722, LOC107429379, LOC107425316, LOC107424792, LOC107410323, LOC107408052, LOC107413618, LOC107424009, LOC107428330, LOC107420685, LOC107421683, LOC107420717, LOC107406877, LOC107409158, LOC107408744, LOC107428818, LOC107419883, LOC107434845, LOC107414637, LOC107410324,
TRNAA-AGC, LOC107409616, LOC107427129, LOC107409482, LOC107407770, LOC107418180, LOC107408218, LOC107421931, LOC107408731, LOC107415128, LOC107408632, LOC107413578, LOC107426285, LOC107407526, LOC107421715, LOC107433972, LOC107420358, LOC107408499, LOC107406320, LOC107409674, LOC107432730, LOC107428158, LOC107414153, LOC107413628, LOC107433041,
LOC107420322, LOC107427898, LOC107416705, LOC107406133, LOC107432645, LOC107409515, LOC107406216, LOC107428051, LOC107421380, LOC107417686, LOC107407441, LOC107407971, LOC107432337, LOC107429450, LOC107419803, LOC107411623, LOC107424769, LOC107407827, LOC107416538, LOC107408978, LOC107424891, LOC107421970, LOC107434447, LOC107433820, LOC107419603,
LOC107431530, LOC107407243, LOC107424096, LOC107420764, LOC107407494, LOC107434701, LOC107410468, LOC107407781, LOC107412117, LOC107407904, LOC107408266, LOC107419334, LOC107407370, LOC107419279, LOC107429599, LOC107434290, LOC107404020, LOC107420389, LOC107416363, LOC107408796, LOC107425499, LOC107406884, LOC107403990, LOC107416306, LOC107408383,
LOC107407495, LOC107433124, LOC107409248, LOC107407906, LOC107408648, LOC107406770, LOC107435369, LOC107428975, LOC107428080, LOC107413136, LOC107407844, LOC107433478, TRNAL-UAG, LOC107415731, LOC107408704, LOC107412672, LOC107426136, LOC107403385, LOC107404758, LOC107418852, LOC107435781, LOC107420576, LOC107407682, LOC107408645, LOC107409965,
LOC107407838, LOC107412708, LOC107432290, LOC107428612, LOC107424728, LOC107407872, LOC107408308, LOC107434810, LOC107423262, LOC107424950, LOC107429692, LOC107412263, LOC107407388, LOC107408322, LOC107408893, LOC107426366, LOC107403782, LOC107426375, LOC107433921, LOC107426691, LOC107420918, LOC107435365, LOC107409686, LOC107414693, LOC107435674,
LOC107431109, LOC107404102, LOC107418433, LOC107414624, LOC107412506, LOC107408603, LOC107415536, LOC107415916, LOC107435643, LOC107409387, LOC107432334

Product: LOB domain-containing protein 16
